Organism: Leptomonas seymouri. Proteins placed by automatic annotation (unreviewed entries).

Sub-pathway: selenocysteinyl-tRNA(Sec) from L-seryl-tRNA(Sec) (archaeal/eukaryal route)
Step 2 of 2: O-phospho-L-seryl-tRNA(Sec):L-selenocysteinyl-tRNA synthase (EC 2.9.1.2). Genes: ABL78_8013 (A0A0N1IGI4)
  O-phospho-L-seryl-tRNA(Sec) + selenophosphate + H2O = L-selenocysteinyl-tRNA(Sec) + 2 phosphate [RHEA:25041]

Pathway: selenocysteinyl-tRNA(Sec) biosynthesis (aminoacyl-trna biosynthesis) in Leptomonas seymouri.
